Caprolactam degradation - Corynebacterium lactis
KEGG pathway clw00930
Organism: Corynebacterium lactis (Prokaryotes > Bacteria > Actinomycetota > Corynebacterium)
Derived from the reference map by orthology, which does not show that the pathway is active here.
Class: Metabolism > Xenobiotics biodegradation and metabolism

## Reactions
  5-Carboxy-2-pentenoyl-CoA => (3S)-3-Hydroxyadipyl-CoA. 5-Carboxy-2-pentenoyl-CoA + H2O <=> (3S)-3-Hydroxyadipyl-CoA (R06942, EC 4.2.1.17). Catalysed by enoyl-CoA hydratase: CLAC_11360; 3-hydroxyacyl-CoA dehydrogenase / enoyl-CoA hydratase / 3-hydroxybutyryl-CoA epimerase: CLAC_11665.
  (3S)-3-Hydroxyadipyl-CoA => 3-Oxoadipyl-CoA. (3S)-3-Hydroxyadipyl-CoA + NAD+ <=> 3-Oxoadipyl-CoA + NADH + H+ (R06941, EC 1.1.1.35). Catalysed by 3-hydroxyacyl-CoA dehydrogenase / enoyl-CoA hydratase / 3-hydroxybutyryl-CoA epimerase: CLAC_11665.
